Nitrotoluene degradation - Halomonas piscis
KEGG pathway hpis00633
Organism: Halomonas piscis (Prokaryotes > Bacteria > other Gammaproteobacteria > Halomonas)
Projected from a reference pathway through KEGG orthologs, so not all of it need apply to this organism.
Class: Metabolism > Xenobiotics biodegradation and metabolism

## Reactions
- Trinitrotoluene => 4-Hydroxylamino-2,6-dinitrotoluene. Trinitrotoluene + 2 NADPH + 2 H+ <=> 4-Hydroxylamino-2,6-dinitrotoluene + 2 NADP+ + H2O (R08014, EC 1.-.-.-). Catalysed by N-ethylmaleimide reductase: P1P91_14305.
- Trinitrotoluene => 4-Hydroxylamino-2,6-dinitrotoluene. Trinitrotoluene + 2 NADH + 2 H+ <=> 4-Hydroxylamino-2,6-dinitrotoluene + 2 NAD+ + H2O (R08017, EC 1.-.-.-). Catalysed by N-ethylmaleimide reductase: P1P91_14305.
- Trinitrotoluene => 2-Hydroxylamino-4,6-dinitrotoluene. Trinitrotoluene + 2 NADH + 2 H+ <=> 2-Hydroxylamino-4,6-dinitrotoluene + 2 NAD+ + H2O (R08042, EC 1.-.-.-). Catalysed by N-ethylmaleimide reductase: P1P91_14305.
